Pathway: Glycerophospholipid metabolism - Leucobacter muris
KEGG pathway leu00564
Organism: Leucobacter muris (Prokaryotes > Bacteria > Actinomycetota > Leucobacter)
Derived from the reference map by orthology, which does not show that the pathway is active here.
Only part of this genome's gene assignments is listed here.
Class: Metabolism > Lipid metabolism

[Reactions]
* 1-Acyl-sn-glycerol 3-phosphate => Phosphatidate. Phosphatidate + CoA <=> 1-Acyl-sn-glycerol 3-phosphate + Acyl-CoA (R02241, EC 2.3.1.51). Catalysed by 1-acyl-sn-glycerol-3-phosphate acyltransferase: Leucomu_09140.
* CDP-diacylglycerol => Phosphatidylglycerophosphate. CDP-diacylglycerol + sn-Glycerol 3-phosphate <=> CMP + Phosphatidylglycerophosphate (R01801, EC 2.7.8.5). Catalysed by CDP-diacylglycerol---glycerol-3-phosphate 3-phosphatidyltransferase: pgsA (Leucomu_05200).
* Phosphatidylglycerol => Cardiolipin. 2 Phosphatidylglycerol <=> Cardiolipin + Glycerol (R07390, EC 2.7.8.-). Catalysed by cardiolipin synthase A/B: cls (Leucomu_03055).
